A KEGG organism pathway
Organism: Ralstonia pseudosolanacearum GMI1000 (Prokaryotes > Bacteria > Betaproteobacteria > Ralstonia)
Projected from a reference pathway through KEGG orthologs, so not all of it need apply to this organism.

## Reaction sequence 1
Step 1: L-Leucine <=> 4-Methyl-2-oxopentanoate. L-Leucine + 2-Oxoglutarate <=> 4-Methyl-2-oxopentanoate + L-Glutamate (R01090, EC 2.6.1.42). Catalysed by branched-chain amino acid aminotransferase: ilvE3 (RSp1327), ilvE2 (RSp1358), RSc0567.
Step 2: 4-Methyl-2-oxopentanoate + Enzyme N6-(lipoyl)lysine => [Dihydrolipoyllysine-residue (2-methylpropanoyl)transferase] S-(3-methylbutanoyl)dihydrolipoyllysine. 4-Methyl-2-oxopentanoate + Thiamin diphosphate <=> 3-Methyl-1-hydroxybutyl-ThPP + CO2 (R07601, EC 1.2.4.4). Catalysed by 2-oxoisovalerate dehydrogenase E1 component subunit alpha: RSc1797; 2-oxoisovalerate dehydrogenase E1 component subunit beta: RSc1798. Then: 3-Methyl-1-hydroxybutyl-ThPP + Enzyme N6-(lipoyl)lysine <=> [Dihydrolipoyllysine-residue (2-methylpropanoyl)transferase] S-(3-methylbutanoyl)dihydrolipoyllysine + Thiamin diphosphate (R07602, EC 1.2.4.4). Catalysed by 2-oxoisovalerate dehydrogenase E1 component subunit alpha: RSc1797; 2-oxoisovalerate dehydrogenase E1 component subunit beta: RSc1798.
Step 3: [Dihydrolipoyllysine-residue (2-methylpropanoyl)transferase] S-(3-methylbutanoyl)dihydrolipoyllysine => 3-Methylbutanoyl-CoA + Enzyme N6-(dihydrolipoyl)lysine. 3-Methylbutanoyl-CoA + Enzyme N6-(dihydrolipoyl)lysine <=> CoA + [Dihydrolipoyllysine-residue (2-methylpropanoyl)transferase] S-(3-methylbutanoyl)dihydrolipoyllysine (R04097, EC 2.3.1.168). Catalysed by 2-oxoisovalerate dehydrogenase E2 component (dihydrolipoyl transacylase): RSc1799.
Step 4: Enzyme N6-(dihydrolipoyl)lysine => Enzyme N6-(lipoyl)lysine. Enzyme N6-(dihydrolipoyl)lysine + NAD+ <=> Enzyme N6-(lipoyl)lysine + NADH + H+ (R07618, EC 1.8.1.4). Catalysed by dihydrolipoyl dehydrogenase: RSc1271, lpdA (RSc1603).
Step 5: From the product of step 3: 3-Methylbutanoyl-CoA => 3-Methylcrotonyl-CoA. 3-Methylbutanoyl-CoA + FAD <=> 3-Methylcrotonyl-CoA + FADH2 (R04095, EC 1.3.8.4, 1.3.8.7). Catalysed by acyl-CoA dehydrogenase: RSc2020, RSp0036; isovaleryl-CoA dehydrogenase: RSc0279.
Step 6: 3-Methylcrotonyl-CoA => 3-Methylglutaconyl-CoA. ATP + 3-Methylcrotonyl-CoA + HCO3- <=> ADP + Orthophosphate + 3-Methylglutaconyl-CoA (R04138, EC 6.4.1.4). Catalysed by 3-methylcrotonyl-CoA carboxylase alpha subunit: RSc0265; 3-methylcrotonyl-CoA carboxylase beta subunit: RSc0269.
Step 7: 3-Methylglutaconyl-CoA <=> (S)-3-Hydroxy-3-methylglutaryl-CoA. (S)-3-Hydroxy-3-methylglutaryl-CoA <=> 3-Methylglutaconyl-CoA + H2O (R02085, EC 4.2.1.18). Catalysed by methylglutaconyl-CoA hydratase: RSc0267.
Step 8: (S)-3-Hydroxy-3-methylglutaryl-CoA => Acetoacetate. (S)-3-Hydroxy-3-methylglutaryl-CoA <=> Acetyl-CoA + Acetoacetate (R01360, EC 4.1.3.4). Catalysed by hydroxymethylglutaryl-CoA lyase: RSc0261.

## Further reactions
  3-Methyl-2-oxobutanoic acid + Thiamin diphosphate => 2-Methyl-1-hydroxypropyl-ThPP. 3-Methyl-2-oxobutanoic acid + Thiamin diphosphate <=> 2-Methyl-1-hydroxypropyl-ThPP + CO2 (R07599, EC 1.2.4.4). Catalysed by 2-oxoisovalerate dehydrogenase E1 component subunit alpha: RSc1797; 2-oxoisovalerate dehydrogenase E1 component subunit beta: RSc1798.
  2-Methyl-1-hydroxypropyl-ThPP + Enzyme N6-(lipoyl)lysine <=> [Dihydrolipoyllysine-residue (2-methylpropanoyl)transferase] S-(2-methylpropanoyl)dihydrolipoyllysine + Thiamin diphosphate (R07600, EC 1.2.4.4). Catalysed by 2-oxoisovalerate dehydrogenase E1 component subunit alpha: RSc1797; 2-oxoisovalerate dehydrogenase E1 component subunit beta: RSc1798.
  (S)-3-Methyl-2-oxopentanoic acid + Thiamin diphosphate => 2-Methyl-1-hydroxybutyl-ThPP. (S)-3-Methyl-2-oxopentanoic acid + Thiamin diphosphate <=> 2-Methyl-1-hydroxybutyl-ThPP + CO2 (R07603, EC 1.2.4.4). Catalysed by 2-oxoisovalerate dehydrogenase E1 component subunit alpha: RSc1797; 2-oxoisovalerate dehydrogenase E1 component subunit beta: RSc1798.
  Enzyme N6-(lipoyl)lysine + 2-Methyl-1-hydroxybutyl-ThPP => [Dihydrolipoyllysine-residue (2-methylpropanoyl)transferase] S-(2-methylbutanoyl)dihydrolipoyllysine + Thiamin diphosphate. 2-Methyl-1-hydroxybutyl-ThPP + Enzyme N6-(lipoyl)lysine <=> [Dihydrolipoyllysine-residue (2-methylpropanoyl)transferase] S-(2-methylbutanoyl)dihydrolipoyllysine + Thiamin diphosphate (R07604, EC 1.2.4.4). Catalysed by 2-oxoisovalerate dehydrogenase E1 component subunit alpha: RSc1797; 2-oxoisovalerate dehydrogenase E1 component subunit beta: RSc1798.
  [Dihydrolipoyllysine-residue (2-methylpropanoyl)transferase] S-(2-methylbutanoyl)dihydrolipoyllysine => (S)-2-Methylbutanoyl-CoA + Enzyme N6-(dihydrolipoyl)lysine. (S)-2-Methylbutanoyl-CoA + Enzyme N6-(dihydrolipoyl)lysine <=> CoA + [Dihydrolipoyllysine-residue (2-methylpropanoyl)transferase] S-(2-methylbutanoyl)dihydrolipoyllysine (R03174, EC 2.3.1.168). Catalysed by 2-oxoisovalerate dehydrogenase E2 component (dihydrolipoyl transacylase): RSc1799.
  (S)-2-Methylbutanoyl-CoA => 2-Methylbut-2-enoyl-CoA. (S)-2-Methylbutanoyl-CoA + Acceptor <=> 2-Methylbut-2-enoyl-CoA + Reduced acceptor (R03172, EC 1.3.8.1, 1.3.8.7). Catalysed by butyryl-CoA dehydrogenase: RSc0274; acyl-CoA dehydrogenase: RSc2020, RSp0036.
  2-Methylbut-2-enoyl-CoA => (2S,3S)-3-Hydroxy-2-methylbutanoyl-CoA. (2S,3S)-3-Hydroxy-2-methylbutanoyl-CoA <=> 2-Methylbut-2-enoyl-CoA + H2O (R04204, EC 4.2.1.17). Catalysed by enoyl-CoA hydratase: paaF (RSc2872).
  2-Methylacetoacetyl-CoA => Propanoyl-CoA + Acetyl-CoA. Propanoyl-CoA + Acetyl-CoA <=> CoA + 2-Methylacetoacetyl-CoA (R00927, EC 2.3.1.16). Catalysed by acetyl-CoA acyltransferase: RSc0475.
  Acetyl-CoA <=> Acetoacetyl-CoA. 2 Acetyl-CoA <=> CoA + Acetoacetyl-CoA (R00238, EC 2.3.1.16, 2.3.1.9). Catalysed by acetyl-CoA C-acetyltransferase: phbA (RSc1632), bktB (RSc1637), RSc1761, RSc0276; acetyl-CoA acyltransferase: RSc0475.
  [Dihydrolipoyllysine-residue (2-methylpropanoyl)transferase] S-(2-methylpropanoyl)dihydrolipoyllysine => 2-Methylpropanoyl-CoA + Enzyme N6-(dihydrolipoyl)lysine. 2-Methylpropanoyl-CoA + Enzyme N6-(dihydrolipoyl)lysine <=> CoA + [Dihydrolipoyllysine-residue (2-methylpropanoyl)transferase] S-(2-methylpropanoyl)dihydrolipoyllysine (R02662, EC 2.3.1.168). Catalysed by 2-oxoisovalerate dehydrogenase E2 component (dihydrolipoyl transacylase): RSc1799.
  2-Methylpropanoyl-CoA => 2-Methylprop-2-enoyl-CoA. 2-Methylpropanoyl-CoA + Acceptor <=> 2-Methylprop-2-enoyl-CoA + Reduced acceptor (R02661, EC 1.3.8.1, 1.3.8.7). Catalysed by butyryl-CoA dehydrogenase: RSc0274; acyl-CoA dehydrogenase: RSc2020, RSp0036.
  2-Methylprop-2-enoyl-CoA => (S)-3-Hydroxyisobutyryl-CoA. 2-Methylprop-2-enoyl-CoA + H2O <=> (S)-3-Hydroxyisobutyryl-CoA (R04224, EC 4.2.1.17). Catalysed by enoyl-CoA hydratase: paaF.
  (S)-3-Hydroxyisobutyrate <=> (S)-Methylmalonate semialdehyde. (S)-3-Hydroxyisobutyrate + NAD+ <=> (S)-Methylmalonate semialdehyde + NADH + H+ (R05066, EC 1.1.1.31). Catalysed by 3-hydroxyisobutyrate dehydrogenase: mmsB (RSp0649).
  (S)-Methylmalonate semialdehyde => Methylmalonate. (S)-Methylmalonate semialdehyde + NAD+ + H2O <=> Methylmalonate + NADH + H+ (R03869, EC 1.2.1.3). Catalysed by aldehyde dehydrogenase (NAD+): RSc2350.
  3-Methylcrotonyl-CoA <=> 3-Hydroxyisovaleryl-CoA. 3-Hydroxyisovaleryl-CoA <=> 3-Methylcrotonyl-CoA + H2O (R04137, EC 4.2.1.17). Catalysed by enoyl-CoA hydratase: paaF.
  Acetoacetate <=> Acetoacetyl-CoA. Succinyl-CoA + Acetoacetate <=> Succinate + Acetoacetyl-CoA (R00410, EC 2.8.3.5). Catalysed by 3-oxoacid CoA-transferase subunit A: lpsI (RSc1570); 3-oxoacid CoA-transferase subunit B: lpsJ (RSc1571).
  L-Valine <=> 3-Methyl-2-oxobutanoic acid. L-Valine + 2-Oxoglutarate <=> 3-Methyl-2-oxobutanoic acid + L-Glutamate (R01214, EC 2.6.1.42). Catalysed by branched-chain amino acid aminotransferase: ilvE3, ilvE2, RSc0567.
  2-Methyl-3-oxopropanoate => Propanoyl-CoA. 2-Methyl-3-oxopropanoate + CoA + NAD+ <=> Propanoyl-CoA + CO2 + NADH + H+ (R00922, EC 1.2.1.27). Catalysed by malonate-semialdehyde dehydrogenase (acetylating) / methylmalonate-semialdehyde dehydrogenase: mmsA (RSp0650), RSc2536, RSp1055.
  L-Isoleucine <=> (S)-3-Methyl-2-oxopentanoic acid. L-Isoleucine + 2-Oxoglutarate <=> (S)-3-Methyl-2-oxopentanoic acid + L-Glutamate (R02199, EC 2.6.1.42). Catalysed by branched-chain amino acid aminotransferase: ilvE3, ilvE2, RSc0567.
  L-3-Aminoisobutanoate <=> (S)-Methylmalonate semialdehyde. L-Alanine + (S)-Methylmalonate semialdehyde <=> Pyruvate + L-3-Aminoisobutanoate (R04187, EC 2.6.1.18). Catalysed by beta-alanine--pyruvate transaminase: RSp1056.

Name of this pathway: Valine, leucine and isoleucine degradation - Ralstonia pseudosolanacearum GMI1000
KEGG pathway rso00280
Class: Metabolism > Amino acid metabolism

## Modules complete in this genome
  Leucine degradation, leucine => acetoacetate + acetyl-CoA (M00036)
